Lysine biosynthesis in Gottfriedia acidiceleris LH14

Genome GCF_023115465.1 (Bacilli); 11 of 12 orthologous groups present.

- MetL1, Aspartate kinase (COG0527; EC 2.7.2.4): MY490_RS04935 (WP_248268235.1, 413 aa), MY490_RS07645 (WP_248268682.1, 453 aa), MY490_RS14425 (WP_248266346.1, 409 aa)
  L-aspartate + ATP = 4-phospho-L-aspartate + ADP
- Asd, Aspartate-semialdehyde dehydrogenase (COG0136; EC 1.2.1.11): MY490_RS14430 (WP_248266347.1, 347 aa)
  L-aspartate 4-semialdehyde + phosphate + NADP(+) = 4-phospho-L-aspartate + NADPH + H(+)
- DapA, 4-hydroxy-tetrahydrodipicolinate synthase (COG0329; EC 4.3.3.7): MY490_RS14420 (WP_248266345.1, 297 aa)
  L-aspartate 4-semialdehyde + pyruvate = (2S,4S)-4-hydroxy-2,3,4,5-tetrahydrodipicolinate + H2O + H(+)
- DapB, 4-hydroxy-tetrahydrodipicolinate reductase (COG0289; EC 1.17.1.8): MY490_RS09160 (WP_248268912.1, 267 aa)
  (1) (S)-2,3,4,5-tetrahydrodipicolinate + NAD(+) + H2O = (2S,4S)-4-hydroxy-2,3,4,5-tetrahydrodipicolinate + NADH + H(+). (2) (S)-2,3,4,5-tetrahydrodipicolinate + NADP(+) + H2O = (2S,4S)-4-hydroxy-2,3,4,5-tetrahydrodipicolinate + NADPH + H(+)
- DapD, Tetrahydrodipicolinate N-succinyltransferase (COG2171; EC 2.3.1.117): MY490_RS15555 (WP_248266508.1, 238 aa)
  (S)-2,3,4,5-tetrahydrodipicolinate + succinyl-CoA + H2O = (S)-2-succinylamino-6-oxoheptanedioate + CoA
- AbgB, N-acetyldiaminopimelate deacetylase (COG1473; EC 3.5.1.47): MY490_RS02975 (WP_248267933.1, 397 aa), MY490_RS15550 (WP_248266507.1, 371 aa), MY490_RS16080 (WP_248266585.1, 391 aa), MY490_RS17105 (WP_248266751.1, 398 aa), MY490_RS18315 (WP_248266958.1, 388 aa), MY490_RS18705 (WP_248267022.1, 396 aa)
  N-acetyl-(2S,6S)-2,6-diaminopimelate + H2O = (2S,6S)-2,6-diaminopimelate + acetate
- DapF, Diaminopimelate epimerase (COG0253; EC 5.1.1.7): MY490_RS19350 (WP_248267119.1, 288 aa)
  (2S,6S)-2,6-diaminopimelate = meso-2,6-diaminopimelate
- LysA, Diaminopimelate decarboxylase (COG0019; EC 4.1.1.20): MY490_RS01210 (WP_248267657.1, 439 aa)
  meso-2,6-diaminopimelate + H(+) = L-lysine + CO2
- ARO8, 2-aminoadipate aminotransferase (COG1167; EC 2.6.1.39): MY490_RS03155 (WP_248267963.1, 477 aa), MY490_RS11035 (WP_248269230.1, 464 aa), MY490_RS12875 (WP_248266087.1, 473 aa)
  L-2-aminoadipate + 2-oxoglutarate = 2-oxoadipate + L-glutamate
- LysX, LysW-2-aminoadipate ligase (COG0189; EC 6.3.2.43): MY490_RS16485 (WP_248266653.1, 318 aa), MY490_RS21305 (WP_248267430.1, 285 aa), MY490_RS21310 (WP_248267431.1, 301 aa)
  [amino-group carrier protein]-C-terminal-L-glutamate + L-2-aminoadipate + ATP = [amino-group carrier protein]-C-terminal-N-(1,4-dicarboxybutan-1-yl)-L-glutamine + ADP + phosphate + H(+)
- Lys2b, 2-aminoadipate reductase (COG3320; EC 1.2.1.31): MY490_RS15890 (WP_248266551.1, 364 aa)
  (1) (S)-2-amino-6-oxohexanoate + NADP(+) + H2O = L-2-aminoadipate + NADPH + 2 H(+). (2) (S)-2-amino-6-oxohexanoate + NAD(+) + H2O = L-2-aminoadipate + NADH + 2 H(+)
Not found in this genome: Saccharopine reductase (COG1748)
